Membrane Metabolism in Mycobacterium kubicae CIP 106428
Subsystem of EMBL GEMs Mycobacterium kubicae CIP 106428, a genome-scale metabolic model of Mycobacterium kubicae CIP 106428. It holds 10 reactions and 2 genes.
The model file names no subsystems; reactions are grouped by the subsystem or pathway that their identifiers have in BiGG, VMH, KEGG or MetaCyc, so a group may be only a fragment of its pathway.

reaction | equation | compartment | EC | gene rule | PMID
FASm220 | 3 H+ + (S)-Methylmalonyl-CoA + 2 NADPH + Arachidic acid -> CO2 + CoA + H2O + 2 NADP+ + Methyl behenic acid | cytosol | - | WP_085075789.1 | -
FASm240 | 3 H+ + (S)-Methylmalonyl-CoA + 2 NADPH + Methyl behenic acid -> CO2 + CoA + H2O + 2 NADP+ + Dimethyl lignoceric acid | cytosol | - | WP_085075789.1 | -
FASm260 | 3 H+ + (S)-Methylmalonyl-CoA + 2 NADPH + Dimethyl lignoceric acid -> CO2 + CoA + H2O + 2 NADP+ + Tri-methyl hexacosanoate | cytosol | - | WP_085075789.1 | -
FASm280 | 3 H+ + (S)-Methylmalonyl-CoA + 2 NADPH + Tri-methyl hexacosanoate -> CO2 + CoA + H2O + 2 NADP+ + Tetra-methyl octacosanoate | cytosol | - | WP_085075789.1 | -
PDIMAS | 2 H+ + 2 Tetra-methyl octacosanoate + Phthiocerol A -> 2 H2O + Phthiocerol dimycocerosate A (Mtb) | cytosol | - | WP_085075725.1 | -
ARACHTA | Acyl carrier protein + Arachidyl coenzyme A <-> CoA + Eicosanoyl-ACP (n-C20:0) | cytosol | - | - | -
PREPTHS | 14 H+ + 2 Malonyl-CoA + 2 (S)-Methylmalonyl-CoA + 10 NADPH + Eicosanoyl-ACP (n-C20:0) -> 2 CO2 + 4 CoA + 5 H2O + 10 NADP+ + Phthiocerol precursor bound ACP | cytosol | - | - | -
PREPHACPH | H2O + Phthiocerol precursor bound ACP -> Acyl carrier protein + H+ + Phthiocerol precursor | cytosol | - | - | -
PHTHDLS | H+ + Phthiocerol precursor -> CO2 + Phthiodolone | cytosol | - | - | -
PHTHS | S-Adenosyl-L-methionine + NADPH + Phthiodolone -> S-Adenosyl-L-homocysteine + NADP+ + Phthiocerol A | cytosol | - | - | -

Genes: WP_085075789.1, WP_085075725.1